Organism: Roseateles aquatilis. Proteins placed by automatic annotation (unreviewed entries).

Member: UDP-glucose 4-epimerase (EC 5.1.3.2). Genes: galE (CDN99_03685, A0A246JLX1)
  UDP-alpha-D-glucose = UDP-alpha-D-galactose [RHEA:22168]

Pathway: galactose metabolism (carbohydrate metabolism) in Roseateles aquatilis.
